Path2Models BMID000000141055: Terpenoid backbone biosynthesis
Organism: Glycine max
30 reactions and 56 genes.
The model assigns no subsystems; reactions are grouped by the KEGG pathway of their KEGG reaction, so a group may be only a fragment of its pathway. Arrows are two-way because the pipeline did not curate directions.

reaction | equation | compartment | EC | gene rule | PMID
MNXR2982_i: acetyl-CoA:acetoacetyl-CoA C-acetyltransferase (thioester-hydrolysing, carboxymethyl-forming) | H(+) + CoA + (3S)-3-hydroxy-3-methylglutaryl-CoA(5-) ⇌ acetoacetyl-CoA(4-) + H2O + acetyl-CoA(4-) | intracellular | 2.3.3.10, 4.1.3.5 | LOC100780554 or LOC100782595 or LOC100794889 | -
MNXR341_i: Acetyl-CoA:acetyl-CoA C-acetyltransferase | CoA + acetoacetyl-CoA(4-) ⇌ 2 acetyl-CoA(4-) | intracellular | 2.3.1.16, 2.3.1.9 | LOC100776777 or LOC100780213 or LOC100804647 | -
MNXR1819_i: 1-Deoxy-D-xylulose-5-phosphate pyruvate-lyase (carboxylating) | H(+) + pyruvate + D-glyceraldehyde 3-phosphate ⇌ CO(2) + 1-deoxy-D-xylulose 5-phosphate(2-) | intracellular | 2.2.1.7 | DXS1 or LOC100776569 or LOC100786607 or LOC100789279 or LOC100793268 or LOC100799983 or LOC100814637 | -
MNXR55296_i: ATP:(R)-5-diphosphomevalonate carboxy-lyase (adding ATP; isopentenyl-diphosphate-forming) | H(+) + CO(2) + ADP + Isopentenyl diphosphate + phosphate ⇌ ATP + (R)-Mevalonate-5-diphosphate | intracellular | 4.1.1.33 | LOC100785593 or LOC100800990 | -
MNXR55839_i: ATP:(R)-5-phosphomevalonate phosphotransferase | (R)-Mevalonate-5-diphosphate + ADP ⇌ H(+) + ATP + (R)-5-phosphonatomevalonate(3-) | intracellular | 2.7.4.2 | LOC100810373 | -
MNXR3507_i: ATP:(R)-mevalonate 5-phosphotransferase | H(+) + (R)-5-phosphonatomevalonate(3-) + ADP ⇌ ATP + (R)-mevalonate | intracellular | 2.7.1.36 | LOC100820343 | -
MNXR2981_i: (R)-Mevalonate:NADP+ oxidoreductase (CoA acylating) | 2 H(+) + (3S)-3-hydroxy-3-methylglutaryl-CoA(5-) + 2 NADPH ⇌ CoA + (R)-mevalonate + 2 NADP(+) | intracellular | 1.1.1.34 | LOC100777317 or LOC100779932 or LOC100784330 | -
MNXR14942_i: (R)-Mevalonate:NAD+ oxidoreductase (CoA-acetylating) | 2 H(+) + 2 NADH(2-) + (3S)-3-hydroxy-3-methylglutaryl-CoA(5-) ⇌ CoA + (R)-mevalonate + 2 NAD(+) | intracellular | 1.1.1.88 | LOC100777317 or LOC100779932 or LOC100784330 | -
MNXR55241_i: R08210 | Dimethylallyl diphosphate + H2O + NAD(+) ⇌ H(+) + NADH(2-) + 1-hydroxy-2-methyl-2-(E)-butenyl 4-diphosphate | intracellular | 1.17.1.2 | LOC100805941 | -
MNXR57061_i: (E)-4-hydroxy-3-methylbut-2-en-1-yl-diphosphate:oxidized ferredoxin oxidoreductase (hydrating) | H(+) + 2-C-methyl-D-erythritol 2,4-cyclic diphosphate(2-) + 2 reduced ferredoxin ⇌ 2 oxidized ferredoxin + H2O + 1-hydroxy-2-methyl-2-(E)-butenyl 4-diphosphate | intracellular | 1.17.7.1 | LOC100801743 or LOC100819481 | -
MNXR57608_i: dimethyallyl diphosphate:NADP+ oxidoreductase | Dimethylallyl diphosphate + H2O + NADP(+) ⇌ H(+) + NADPH + 1-hydroxy-2-methyl-2-(E)-butenyl 4-diphosphate | intracellular | 1.17.1.2 | LOC100805941 | -
MNXR57060_i: isopentenyl-diphosphate:NAD(P)+ oxidoreductase | H2O + NADP(+) + Isopentenyl diphosphate ⇌ H(+) + NADPH + 1-hydroxy-2-methyl-2-(E)-butenyl 4-diphosphate | intracellular | 1.17.1.2 | LOC100805941 | -
MNXR55660_i: isopentenyl-diphosphate:NAD+ oxidoreductase | H2O + NAD(+) + Isopentenyl diphosphate ⇌ H(+) + NADH(2-) + 1-hydroxy-2-methyl-2-(E)-butenyl 4-diphosphate | intracellular | 1.17.1.2 | LOC100805941 | -
MNXR1818_i: 1-Deoxy-D-xylulose-5-phosphate isomeroreductase | H(+) + NADPH + 1-deoxy-D-xylulose 5-phosphate(2-) ⇌ 2-C-methyl-D-erythritol 4-phosphate(2-) + NADP(+) | intracellular | 1.1.1.267 | DXR1 | -
MNXR3483_i: CTP: 2-C-Methyl-D-erythritol 4-phosphate cytidylyltransferase | H(+) + diphosphate(3-) + 4-CDP-2-C-methyl-D-erythritol(2-) ⇌ H(+) + 2-C-methyl-D-erythritol 4-phosphate(2-) + CTP(3-) | intracellular | 2.7.7.60 | LOC100817632 | -
MNXR56321_i: geranylgeranyl reductase | H(+) + Geranylgeranyl diphosphate + 3 NADPH ⇌ 3 NADP(+) + Phytyl diphosphate | intracellular | 1.3.1.83 | LOC100779933 or LOC100787525 or LOC100814603 | -
MNXR7098_i: 2-trans,6-trans-farnesol:NADP+ 1-oxidoreductase | H(+) + (2E,6E)-farnesal + NADPH ⇌ (2E,6E)-farnesol + NADP(+) | intracellular | 1.1.1.216 | LOC100792747 | -
MNXR1102_i: ATP:4-(Cytidine 5'-diphospho)-2-C-methyl-D-erythritol 2-phosphotransferase | H(+) + 4-CDP-2-C-methyl-D-erythritol 2-phosphate + ADP ⇌ 4-CDP-2-C-methyl-D-erythritol(2-) + ATP | intracellular | 2.7.1.148 | LOC100779074 or LOC100812541 | -
MNXR3474_i: 2-Phospho-4-(cytidine 5'-diphospho)-2-C-methyl-D-erythritol CMP-lyase (cyclizing) | 4-CDP-2-C-methyl-D-erythritol 2-phosphate ⇌ 2-C-methyl-D-erythritol 2,4-cyclic diphosphate(2-) + CMP | intracellular | 4.6.1.12 | LOC100306378 | -
MNXR55657_i: Isopentenyl-diphosphate delta3-delta2-isomerase | Dimethylallyl diphosphate ⇌ Isopentenyl diphosphate | intracellular | 5.3.3.2 | LOC100783078 or LOC100789313 | -
MNXR55238_i: GPPSYN-RXN | Dimethylallyl diphosphate + Isopentenyl diphosphate ⇌ Geranyl diphosphate + diphosphate(3-) | intracellular | 2.5.1.1, 2.5.1.10, 2.5.1.29 | GPPS or LOC100778289 or LOC100780374 or LOC100782137 or LOC100782362 or LOC100785539 or LOC100788186 or LOC100792725 or LOC100802347 | -
MNXR55607_i: Geranyl-diphosphate:isopentenyl-diphosphate geranyltrans-transferase | Geranyl diphosphate + Isopentenyl diphosphate ⇌ diphosphate(3-) + Farnesyl diphosphate | intracellular | 2.5.1.1, 2.5.1.10, 2.5.1.29 | GPPS or LOC100778289 or LOC100782137 or LOC100782362 or LOC100785539 or LOC100788186 or LOC100802347 | -
MNXR55435_i: trans,trans-Farnesyl-diphosphate:isopentenyl-diphosphate farnesyltranstransferase | Farnesyl diphosphate + Isopentenyl diphosphate ⇌ diphosphate(3-) + Geranylgeranyl diphosphate | intracellular | 2.5.1.29 | GPPS or LOC100778289 or LOC100782362 or LOC100785539 or LOC100788186 | -
MNXR57408_i: geranylgeranyl-diphosphate:isopentenyl-diphosphate transtransferase (adding 5 isopentenyl units) | H(+) + Geranylgeranyl diphosphate + 5 Isopentenyl diphosphate ⇌ 5 diphosphate(3-) + Solanesyl diphosphate | intracellular | 2.5.1.85 | LOC100783538 or LOC100805842 | -
MNXR57407_i: geranyl-diphosphate:isopentenyl-diphosphate transtransferase (adding 7 isopentenyl units) | H(+) + Geranyl diphosphate + 7 Isopentenyl diphosphate ⇌ 7 diphosphate(3-) + Solanesyl diphosphate | intracellular | 2.5.1.84 | LOC100783538 or LOC100805842 | -
MNXR59880_i: (2E,6E)-farnesyl-diphosphate:isopentenyl-diphosphate cistransferase (adding 10-55 isopentenyl units) | Farnesyl diphosphate + Isopentenyl diphosphate ⇌ diphosphate(3-) + Dehydrodolichol diphosphate | intracellular | 2.5.1.87 | LOC100775552 or LOC100789922 or LOC100794720 or LOC100796301 | -
MNXR61242_i: farnesyl-diphosphate:protein-cysteine farnesyltransferase | Farnesyl diphosphate + Protein-cysteine ⇌ diphosphate(3-) + S-Farnesyl protein | intracellular | 2.5.1.58 | ERA1B or LOC100790130 or ERA1A | -
MNXR61243_i: CAAX protease | H2O + S-Farnesyl protein ⇌ a peptide + Protein C-terminal S-farnesyl-L-cysteine | intracellular | 3.4.22.-, 3.4.24.84 | LOC100799658 or LOC100818360 | -
MNXR36048_i: S-Adenosyl-L-methionine:protein-C-terminal-S-farnesyl-L-cysteine O-methyltransferase | S-adenosyl-L-homocysteine + Protein C-terminal S-farnesyl-L-cysteine methyl ester ⇌ S-adenosyl-L-methionine + Protein C-terminal S-farnesyl-L-cysteine | intracellular | 2.1.1.100 | LOC100784645 | -
MNXR9266_i: S-(2E,6E)-farnesyl-L-cysteine oxidase | H2O + dioxygen + S-(2E,6E)-farnesyl-L-cysteine ⇌ (2E,6E)-farnesal + hydrogen peroxide + L-cysteine zwitterion | intracellular | 1.8.3.5, 1.8.3.6 | LOC100819877 | -